# Verrucosispora sp. WMMA2044

Carbohydrate-active enzymes of this genome, by CAZy family (locus or protein name [GenBank protein]).
Taxonomy ID: 3016419
Lineage: cellular organisms; Bacteria; Bacillati; Actinomycetota; Actinomycetes; Micromonosporales; Micromonosporaceae; Micromonospora; unclassified Micromonospora
Glycoside Hydrolases (GH) in 115 proteins; GlycosylTransferases (GT) in 78 proteins; Polysaccharide Lyases (PL) in 9 proteins; Carbohydrate Esterases (CE) in 13 proteins; Auxiliary Activitys (AA) in 7 proteins; Carbohydrate-Binding Modules (CBM) in 107 proteins

GH1
  O3597_28250 [WBB48905.1]
  O3597_07065 [WBB50215.1]
  O3597_04505 [WBB49752.1]
  O3597_08990 [WBB50577.1]
  O3597_17095 [WBB46890.1]
GH2
  O3597_18895 [WBB51809.1]
GH3
  O3597_19120 [WBB47251.1]
  O3597_15350 [WBB46576.1]
  O3597_04445 [WBB49741.1]
  O3597_13955 [WBB51501.1]
  O3597_09170 [WBB50612.1]
GH3+CBM92
  O3597_09770 [WBB50724.1]
GH5+CBM2
  O3597_10830 [WBB50922.1]
  O3597_16835 [WBB46848.1]
GH6
  O3597_07380 [WBB50270.1]
  O3597_01980 [WBB49306.1]
GH6+CBM2
  O3597_15505 [WBB46603.1]
GH9+CBM3+CBM2
  O3597_17055 [WBB51777.1]
GH10
  O3597_16945 [WBB46867.1]
  O3597_14940 [WBB46499.1]
GH10+CBM13
  O3597_19215 [WBB51813.1]
GH10+CBM13+GH62
  O3597_26420 [WBB51897.1]
GH10+CBM2
  O3597_07660 [WBB50324.1]
  O3597_09185 [WBB50615.1]
  O3597_11960 [WBB51134.1]
GH11+CBM13
  O3597_01060 [WBB49145.1]
GH11+CBM2
  O3597_11390 [WBB51025.1]
GH12+CBM2
  O3597_19820 [WBB47376.1]
GH13
  O3597_13135 (fragment) [WBB51348.1]
  O3597_13180 (TreY) [WBB51356.1]
  O3597_04325 [WBB49719.1]
  O3597_02645 [WBB51587.1]
  O3597_23830 [WBB48108.1]
  O3597_21480 [WBB47686.1]
  O3597_02145 [WBB49336.1]
  O3597_15820 [WBB46661.1]
GH13+CBM41+CBM41+CBM48+GH13
  O3597_06495 (PulA) [WBB50109.1]
GH15
  O3597_26450 [WBB48578.1]
  O3597_02990 (OtsB) [WBB51598.1]
  O3597_19845 [WBB47381.1]
GH16+CBM13
  O3597_19170 [WBB47260.1]
GH16+CBM6
  O3597_02125 [WBB49332.1]
GH18
  O3597_08880 [WBB50556.1]
GH18+CBM13
  O3597_12385 [WBB51212.1]
GH20
  O3597_03735 [WBB49613.1]
GH25
  O3597_21150 [WBB47627.1]
GH26
  O3597_14930 [WBB46497.1]
GH27+CBM13
  O3597_11970 (fragment) [WBB51708.1]
GH30+CBM2
  O3597_13125 [WBB51346.1]
GH30+CBM6
  O3597_09000 [WBB50579.1]
GH31
  O3597_09795 [WBB50729.1]
GH39
  O3597_09150 [WBB50608.1]
GH42
  O3597_09800 [WBB50730.1]
GH43+CBM42
  O3597_11430 [WBB51033.1]
  O3597_21655 [WBB47717.1]
GH43+CBM6+CBM13
  O3597_11975 [WBB51135.1]
GH43+CBM91
  O3597_12585 [WBB51247.1]
  O3597_16940 [WBB46866.1]
GH51
  O3597_09615 [WBB50697.1]
GH51+CBM2
  O3597_11920 [WBB51126.1]
GH53
  O3597_16455 [WBB46777.1]
GH55
  O3597_11715 [WBB51086.1]
GH63
  O3597_09255 [WBB50628.1]
GH65
  O3597_22635 [WBB47890.1]
  O3597_23740 [WBB48090.1]
GH67
  O3597_09095 [WBB50598.1]
GH81
  O3597_26875 [WBB48658.1]
GH87+CBM32
  O3597_23825 (fragment) [WBB48107.1]
GH95
  O3597_09760 [WBB50722.1]
  O3597_12045 [WBB51147.1]
GH114
  O3597_18525 [WBB47143.1]
GH133
  O3597_06910 [WBB50186.1]
GH141+CBM13
  O3597_16365 [WBB46759.1]
GH146+CBM13+CBMnc
  O3597_11955 [WBB51133.1]
GH176
  O3597_28120 [WBB48879.1]
  O3597_11020 [WBB50956.1]
  O3597_02845 [WBB49462.1]
GH184
  O3597_03515 [WBB51605.1]
  O3597_13280 [WBB51372.1]
  O3597_27365 [WBB48740.1]
  O3597_12825 [WBB51289.1]
  O3597_10335 [WBB50827.1]
  O3597_02985 [WBB49485.1]
  O3597_02380 [WBB49380.1]
  O3597_10170 [WBB50796.1]
  O3597_10205 [WBB50803.1]
  O3597_25825 [WBB48461.1]
GHnc
  O3597_06140 [WBB50043.1]
  O3597_12115 [WBB51160.1]
  O3597_00115 [WBB48972.1]
  O3597_28495 [WBB48949.1]
  O3597_06915 [WBB50187.1]
GHnc+GHnc+CBM13
  O3597_04155 [WBB49687.1]
GT1
  O3597_14890 (fragment) [WBB46491.1]
  O3597_19320 [WBB47289.1]
  O3597_14885 (fragment) [WBB51745.1]
GT2
  O3597_11165 [WBB50985.1]
  O3597_09735 [WBB51683.1]
  O3597_15435 [WBB46590.1]
  O3597_14575 [WBB46432.1]
  O3597_22660 [WBB47895.1]
  O3597_13245 [WBB51366.1]
  O3597_14880 [WBB46490.1]
  O3597_05445 [WBB49920.1]
  O3597_17180 [WBB46904.1]
  O3597_25480 [WBB48401.1]
  O3597_19255 [WBB47276.1]
  O3597_19275 [WBB47280.1]
  O3597_19685 [WBB47353.1]
  O3597_16015 [WBB46695.1]
  O3597_27790 [WBB48816.1]
  O3597_04580 [WBB49764.1]
  O3597_01410 [WBB49207.1]
  O3597_19295 [WBB47284.1]
  O3597_16515 [WBB46789.1]
  O3597_11175 [WBB50987.1]
  O3597_04720 [WBB49788.1]
  O3597_07525 [WBB50297.1]
  O3597_19670 [WBB47350.1]
  O3597_08385 [WBB50464.1]
  O3597_19690 [WBB47354.1]
GT4
  O3597_13190 [WBB51358.1]
  O3597_15775 (fragment) [WBB46652.1]
  O3597_19675 [WBB47351.1]
  O3597_19745 [WBB51820.1]
  O3597_06905 [WBB50185.1]
  O3597_28290 (MshA) [WBB48913.1]
  O3597_19750 [WBB47364.1]
  O3597_15755 [WBB46648.1]
  O3597_13405 [WBB51397.1]
  O3597_19270 [WBB47279.1]
  O3597_27785 [WBB48815.1]
  O3597_25380 [WBB48385.1]
  O3597_26830 [WBB48649.1]
  O3597_20685 [WBB47542.1]
  O3597_26285 [WBB48548.1]
  O3597_19235 [WBB47272.1]
  O3597_15805 (GlgA) [WBB46658.1]
  O3597_09515 [WBB50679.1]
  O3597_15835 [WBB46664.1]
  O3597_05260 [WBB49889.1]
  O3597_14345 [WBB46394.1]
  O3597_15235 [WBB46556.1]
  O3597_02040 [WBB51580.1]
  O3597_01800 [WBB49276.1]
  O3597_15840 [WBB46665.1]
  O3597_15415 [WBB46587.1]
GT9
  O3597_22890 [WBB47939.1]
  O3597_15425 (fragment) [WBB51755.1]
  O3597_15395 [WBB46584.1]
GT20
  O3597_02995 [WBB49486.1]
  O3597_05320 [WBB49897.1]
GT26
  O3597_24595 [WBB48247.1]
GT28
  O3597_05615 (MurG) [WBB49948.1]
GT39
  O3597_21630 [WBB51838.1]
GT51
  O3597_02305 [WBB49365.1]
  O3597_27125 [WBB48699.1]
  O3597_25005 [WBB48319.1]
  O3597_02965 [WBB49482.1]
  O3597_06665 [WBB51657.1]
GT81
  O3597_12985 [WBB51722.1]
GT87
  O3597_25120 [WBB48341.1]
  O3597_18030 [WBB47055.1]
  O3597_19555 [WBB47332.1]
  O3597_09205 [WBB50619.1]
GT119
  O3597_24565 [WBB48242.1]
  O3597_05610 [WBB51643.1]
GTnc
  O3597_22885 [WBB47938.1]
  O3597_15420 [WBB46588.1]
  O3597_16095 (fragment) [WBB51768.1]
PL1
  O3597_14065 [WBB51522.1]
  O3597_14060 [WBB51521.1]
PL1+CBM2
  O3597_18855 [WBB47202.1]
PL31
  O3597_22005 (fragment) [WBB47780.1]
PL35
  O3597_22035 (fragment) [WBB47786.1]
CE1
  O3597_04960 [WBB49832.1]
CE1+CBM2
  O3597_11545 [WBB51054.1]
  O3597_09200 [WBB50618.1]
CE4
  O3597_16950 [WBB46868.1]
  O3597_23895 [WBB48120.1]
  O3597_28075 [WBB48871.1]
CE4+GT2
  O3597_01975 [WBB49305.1]
CE7
  O3597_09180 [WBB50614.1]
CE9
  O3597_27830 (NagA) [WBB48824.1]
CE14
  O3597_01550 (MshB) [WBB49233.1]
  O3597_20755 (McA) [WBB47555.1]
CEnc+CBM2
  O3597_12525 [WBB51235.1]
AA10
  O3597_26525 [WBB48593.1]
  O3597_10370 [WBB50833.1]
AA10+CBM12
  O3597_17265 [WBB46920.1]
AA10+CBM2
  O3597_26585 [WBB48604.1]
  O3597_06520 [WBB50114.1]
  O3597_17285 [WBB46923.1]
  O3597_17280 [WBB46922.1]
CBM2
  O3597_00200 [WBB48988.1]
  O3597_12425 [WBB51715.1]
  O3597_08895 [WBB50559.1]
  O3597_08750 [WBB50533.1]
  O3597_26500 [WBB48588.1]
  O3597_22180 [WBB47807.1]
  O3597_26465 [WBB48581.1]
  O3597_02880 [WBB49469.1]
CBM2+GH12
  O3597_12390 [WBB51213.1]
CBM2+GH18
  O3597_05390 [WBB49909.1]
  O3597_02130 [WBB49333.1]
CBM2+GH30
  O3597_22080 [WBB47793.1]
CBM2+GH48
  O3597_07070 [WBB50216.1]
CBM2+GH5
  O3597_11585 [WBB51062.1]
CBM2+GH5+CBM46
  O3597_16260 [WBB46739.1]
CBM2+GH6
  O3597_02555 [WBB49412.1]
CBM2+GH62
  O3597_22220 [WBB47811.1]
  O3597_08670 [WBB50517.1]
CBM2+PL1
  O3597_17730 [WBB47004.1]
  O3597_22090 [WBB47795.1]
CBM2+PL11
  O3597_05985 [WBB50014.1]
CBM3
  O3597_20055 [WBB47422.1]
CBM4+GH9+CBM2
  O3597_15585 [WBB46617.1]
CBM5+CBM12+GH19
  O3597_11925 [WBB51127.1]
CBM6+CBM13
  O3597_16400 [WBB46766.1]
  O3597_03925 [WBB51612.1]
CBM6+CBM32+CBM32
  O3597_20340 [WBB47477.1]
CBM6+CBM91+CBM91
  O3597_00850 [WBB49107.1]
CBM6+CBMnc+CBMnc
  O3597_00855 [WBB49108.1]
CBM13
  O3597_20265 [WBB47462.1]
  O3597_19210 [WBB47268.1]
  O3597_26415 [WBB48572.1]
  O3597_09195 [WBB50617.1]
  O3597_25470 [WBB48399.1]
  O3597_03930 [WBB49650.1]
CBM13+CEnc
  O3597_16450 [WBB46776.1]
CBM13+GH141
  O3597_19205 [WBB47267.1]
CBM13+GH43+CBM91
  O3597_11980 [WBB51136.1]
CBM13+GH62
  O3597_26565 [WBB48600.1]
CBM22+CBM22+GH10+CBMnc+CBM9
  O3597_08810 [WBB50544.1]
CBM22+GH43+CBM6
  O3597_12580 [WBB51246.1]
CBM32
  O3597_06205 [WBB50055.1]
CBM32+CBM32+GH87
  O3597_23820 [WBB48106.1]
CBM35+PL9
  O3597_18875 [WBB47206.1]
CBM48+GH13
  O3597_13185 (GlgX) [WBB51357.1]
  O3597_15825 (GlgB) [WBB46662.1]
  O3597_13175 (TreZ) [WBB51355.1]
CBM50
  O3597_23805 [WBB48103.1]
  O3597_25750 [WBB48446.1]
CBM63
  O3597_19630 [WBB47343.1]
CBM91
  O3597_12405 (fragment) [WBB51214.1]
CBM92+CBM92
  O3597_24975 [WBB48314.1]